Pathway: Selenocompound metabolism - Shewanella marisflavi
KEGG pathway smav00450
Organism: Shewanella marisflavi (Prokaryotes > Bacteria > other Gammaproteobacteria > Shewanella)
Projected from a reference pathway through KEGG orthologs, so not all of it need apply to this organism.
Class: Metabolism > Metabolism of other amino acids

[Reactions]
L-Selenocysteine => L-Alanine + Hydrogen selenide. L-Selenocysteine + Reduced acceptor <=> Hydrogen selenide + L-Alanine + Acceptor (R03599, EC 4.4.1.16). Catalysed by cysteine desulfurase / selenocysteine lyase: CFF01_03525.
Hydrogen selenide => Selenophosphoric acid. ATP + Hydrogen selenide + H2O <=> AMP + Selenophosphoric acid + Orthophosphate (R03595, EC 2.7.9.3). Catalysed by selenide, water dikinase: CFF01_00630.
Selenate => Adenylyl selenate. ATP + Selenate <=> Diphosphate + Adenylyl selenate (R04929, EC 2.7.7.4). Catalysed by sulfate adenylyltransferase subunit 1: CFF01_12340; sulfate adenylyltransferase subunit 2: CFF01_12345.
L-Selenocysteine => L-Selenocystathionine. O-Phosphorylhomoserine + L-Selenocysteine <=> L-Selenocystathionine + Orthophosphate (R04944, EC 2.5.1.48). Catalysed by cystathionine gamma-synthase: metB (CFF01_02485).
L-Selenocystathionine => Selenohomocysteine. L-Selenocystathionine + H2O <=> Selenohomocysteine + Ammonia + Pyruvate (R04941, EC 4.4.1.13). Catalysed by cysteine-S-conjugate beta-lyase: CFF01_10450.
Selenohomocysteine => L-Selenomethionine. Selenohomocysteine + 5-Methyltetrahydropteroyltri-L-glutamate <=> L-Selenomethionine + Tetrahydropteroyltri-L-glutamate (R09365, EC 2.1.1.13, 2.1.1.14). Catalysed by 5-methyltetrahydrofolate--homocysteine methyltransferase: CFF01_03390; 5-methyltetrahydropteroyltriglutamate--homocysteine methyltransferase: CFF01_04350.
L-Selenomethionine => Methaneselenol. L-Selenomethionine + H2O <=> Methaneselenol + Ammonia + 2-Oxobutanoate (R04770, EC 4.4.1.11). Catalysed by methionine-gamma-lyase: CFF01_06845.
L-Selenomethionine => Selenomethionyl-tRNA(Met). ATP + L-Selenomethionine + tRNA(Met) <=> AMP + Diphosphate + Selenomethionyl-tRNA(Met) (R04773, EC 6.1.1.10). Catalysed by methionyl-tRNA synthetase: metG (CFF01_11480).
L-Selenocysteine => L-Selenocystathionine. O-Succinyl-L-homoserine + L-Selenocysteine <=> L-Selenocystathionine + Succinate (R04946, EC 2.5.1.48). Catalysed by cystathionine gamma-synthase: metB.
Selenite => Hydrogen selenide. Hydrogen selenide + 3 NADP+ + 3 H2O <=> Selenite + 3 NADPH + 5 H+ (R03596, EC 1.8.1.9). Catalysed by thioredoxin reductase (NADPH): trxB (CFF01_09195).
Methylselenic acid => Methaneselenol. 2 NADPH + 2 H+ + Methylselenic acid <=> 2 NADP+ + 2 H2O + Methaneselenol (R09372, EC 1.8.1.9). Catalysed by thioredoxin reductase (NADPH): trxB.
